Organism: Ceratophyllum demersum
Source: MapMan bin assignment (PLAZA 5.0)

Genes assigned to this bin (5):
CDE10G0773, CDE12G0279, CDE06G0241, CDE02G2728, CDE05G2410

MapMan bin: External stimuli response > gravity > sensing and signalling > signalling protein factor (ARG1)
Identifier: 26.3.1.7
Parent bin: External stimuli response > gravity > sensing and signalling
